Pathway: Butanoate metabolism - Staphylothermus marinus
KEGG pathway smr00650
Organism: Staphylothermus marinus (Prokaryotes > Archaea > Thermoproteota > Staphylothermus)
Genes are placed on KEGG's reference pathway by orthology. The organism may not use every step.
Class: Metabolism > Carbohydrate metabolism

Reactions:
  Acetyl-CoA <=> Acetoacetyl-CoA. 2 Acetyl-CoA <=> CoA + Acetoacetyl-CoA (R00238, EC 2.3.1.9). Catalysed by acetyl-CoA C-acetyltransferase: Smar_1425.
  Acetoacetyl-CoA + Acetyl-CoA => (S)-3-Hydroxy-3-methylglutaryl-CoA. (S)-3-Hydroxy-3-methylglutaryl-CoA + CoA <=> Acetyl-CoA + H2O + Acetoacetyl-CoA (R01978, EC 2.3.3.10). Catalysed by hydroxymethylglutaryl-CoA synthase: Smar_1335.
  4-Aminobutanoate <=> Succinate semialdehyde. 4-Aminobutanoate + 2-Oxoglutarate <=> Succinate semialdehyde + L-Glutamate (R01648, EC 2.6.1.19). Catalysed by 4-aminobutyrate aminotransferase: Smar_1591.
  Pyruvate => Acetyl-CoA. 2 Reduced ferredoxin + Acetyl-CoA + CO2 + 2 H+ <=> 2 Oxidized ferredoxin + Pyruvate + CoA (R01196, EC 1.2.7.1, 1.2.7.11). Catalysed by pyruvate ferredoxin oxidoreductase alpha subunit: Smar_0998, Smar_1449; pyruvate ferredoxin oxidoreductase beta subunit: Smar_0997, Smar_1450; pyruvate ferredoxin oxidoreductase delta subunit: Smar_0999, Smar_1448; pyruvate ferredoxin oxidoreductase gamma subunit: Smar_1000, Smar_1447; 2-oxoglutarate/2-oxoacid ferredoxin oxidoreductase subunit alpha: Smar_1444; 2-oxoglutarate/2-oxoacid ferredoxin oxidoreductase subunit beta: Smar_1443.
  Glutaconyl-1-CoA => Crotonoyl-CoA. Glutaconyl-1-CoA <=> Crotonoyl-CoA + CO2 (R03028, EC 1.3.8.6, 7.2.4.5). Catalysed by carboxybiotin decarboxylase: Smar_1504; glutaconyl-CoA/methylmalonyl-CoA decarboxylase subunit delta: Smar_1503.

Compounds on the reference map, across all species:
Pyruvate; Acetyl-CoA; L-Glutamate; 2-Oxoglutarate; Succinate; Succinyl-CoA; Fumarate; Methanol; Butanoyl-CoA; Acetoacetate; Acetone; Succinate semialdehyde; Butanoic acid; Acetoacetyl-CoA; 4-Aminobutanoate; (S)-3-Hydroxy-3-methylglutaryl-CoA; (R)-Malate; Diacetyl; (R)-Acetoin; Crotonoyl-CoA; 4-Hydroxybutanoic acid; (R)-3-Hydroxybutanoate; (S)-3-Hydroxybutanoyl-CoA; Maleic acid; Butanal; (S)-Acetoin; Propan-2-ol; Vinylacetyl-CoA; Glutaconyl-1-CoA; Butanoylphosphate; 2-Hydroxyglutarate; (R,R)-Butane-2,3-diol; (S,S)-Butane-2,3-diol; 2-Hydroxyglutaryl-CoA; (R)-3-Hydroxybutanoyl-CoA; (R)-3-((R)-3-Hydroxybutanoyloxy)butanoate; (S)-2-Acetolactate; 1-Butanol; Poly-beta-hydroxybutyrate; 3-Butynoate; 3-Butyn-1-al; 3-Butyn-1-ol; 4-Hydroxybutyryl-CoA; Methyl acetate; meso-2,3-Butanediol; Propane; Butane

Related pathways:
  Glycolysis / Gluconeogenesis; Citrate cycle (TCA cycle); Alanine, aspartate and glutamate metabolism; Arginine and proline metabolism; Pyruvate metabolism; Vitamin B6 metabolism
